FMN biosynthesis in Meiothermus granaticius NBRC 107808

Class: Cofactor biosynthesis. Proteins placed by automatic annotation (unreviewed entries).

Sub-pathway: FMN from riboflavin (ATP route)
Step 1 of 1: riboflavin kinase (EC 2.7.1.26); FAD synthase (EC 2.7.7.2). Genes: ribF (Mgrana_02166, A0A399FB50)
  riboflavin + ATP = FMN + ADP + H(+) [RHEA:14357]
  FMN + ATP + H(+) = FAD + diphosphate [RHEA:17237]
